Organism: Arabidopsis thaliana
Source: MapMan bin assignment (MapMan store resource 532)

Component RPA1 (5):
- RPA70B (RPA70-kDa subunit B)
- RPA70C (Replication factor-A protein 1-like protein)
- RPA1A (replication protein A 1A)
- RPA70D (Replication factor-A protein 1-like protein)
- AT4G19130 (Replication factor-A protein 1-like protein)

Component RPA2 (2):
RPA2 RPA32B

Component RPA3 (2):
- AT3G52630 (Nucleic acid-binding, OB-fold-like protein)
- AT4G18590 (Nucleic acid-binding, OB-fold-like protein)

MapMan bin: Cell division > meiotic recombination > DNA strand exchange > RPA presynaptic filament assembly factor complex
Identifier: 13.3.4.4
Parent bin: Cell division > meiotic recombination > DNA strand exchange
Child terms with annotated genes: Cell division > meiotic recombination > DNA strand exchange > RPA presynaptic filament assembly factor complex > component RPA1 (5); Cell division > meiotic recombination > DNA strand exchange > RPA presynaptic filament assembly factor complex > component RPA2 (2); Cell division > meiotic recombination > DNA strand exchange > RPA presynaptic filament assembly factor complex > component RPA3 (2)
